Organism: Delftia lacustris. Proteins placed by automatic annotation (unreviewed entries).

Sub-pathway: 1-deoxy-D-xylulose 5-phosphate from D-glyceraldehyde 3-phosphate and pyruvate
Step 1 of 1: 1-deoxy-D-xylulose-5-phosphate synthase (EC 2.2.1.7). Genes: dxs (I6G47_12990, A0A7T2YXM1)
  D-glyceraldehyde 3-phosphate + pyruvate + H(+) = 1-deoxy-D-xylulose 5-phosphate + CO2 [RHEA:12605]

Pathway: 1-deoxy-D-xylulose 5-phosphate biosynthesis (metabolic intermediate biosynthesis) in Delftia lacustris.
